Phosphatidylglycerol biosynthesis in Alkalilimnicola ehrlichii MLHE-1

Class: Phospholipid metabolism. Proteins placed by automatic annotation (unreviewed entries).

Sub-pathway: phosphatidylglycerol from CDP-diacylglycerol
Step 2 of 2: phosphatidylglycerophosphatase (EC 3.1.3.27). Genes: Mlg_0390 (Q0ABP3)
  a 1,2-diacyl-sn-glycero-3-phospho-(1'-sn-glycero-3'-phosphate) + H2O = a 1,2-diacyl-sn-glycero-3-phospho-(1'-sn-glycerol) + phosphate [RHEA:33751]
